A KEGG organism pathway
Organism: Methanothrix thermoacetophila (Prokaryotes > Archaea > Methanobacteriota > Methanothrix)
Projected from a reference pathway through KEGG orthologs, so not all of it need apply to this organism.

Reaction sequence 1 (genes listed for only part of it)
1. L-Aspartate => 4-Phospho-L-aspartate. ATP + L-Aspartate <=> ADP + 4-Phospho-L-aspartate (R00480, EC 2.7.2.4). Catalysed by aspartate kinase: Mthe_1253.
2. 4-Phospho-L-aspartate => L-Aspartate 4-semialdehyde. L-Aspartate 4-semialdehyde + Orthophosphate + NADP+ <=> 4-Phospho-L-aspartate + NADPH + H+ (R02291, EC 1.2.1.11). Catalysed by aspartate-semialdehyde dehydrogenase: Mthe_1136.
3. L-Aspartate 4-semialdehyde <=> L-Homoserine. L-Homoserine + NAD+ <=> L-Aspartate 4-semialdehyde + NADH + H+ (R01773, EC 1.1.1.3). Catalysed by homoserine dehydrogenase: Mthe_0845. Alternatively: L-Homoserine + NADP+ <=> L-Aspartate 4-semialdehyde + NADPH + H+ (R01775, EC 1.1.1.3). Catalysed by homoserine dehydrogenase: Mthe_0845.
4. L-Homoserine <=> O-Succinyl-L-homoserine. Reaction R01777. No gene is listed for this step.
5. O-Succinyl-L-homoserine => L-Cystathionine. Reaction R03260. No gene is listed for this step.
6. From the product of step 3: L-Homoserine => O-Phospho-L-homoserine. Reaction R01771. No gene is listed for this step.
7. O-Phospho-L-homoserine => L-Cystathionine. Reaction R13363. No gene is listed for this step.
8. L-Cystathionine => L-Homocysteine. Reaction R01286. No gene is listed for this step.
9. L-Homocysteine => L-Methionine. 5-Methyltetrahydropteroyltri-L-glutamate + L-Homocysteine <=> Tetrahydropteroyltri-L-glutamate + L-Methionine (R04405, EC 2.1.1.14). Catalysed by 5-methyltetrahydropteroyltriglutamate--homocysteine methyltransferase: Mthe_1586.

Reaction sequence 2 (genes listed for only part of it)
1. L-Methionine => S-Adenosyl-L-methionine. Orthophosphate + Diphosphate + S-Adenosyl-L-methionine <=> ATP + L-Methionine + H2O (R00177, EC 2.5.1.6). Catalysed by S-adenosylmethionine synthetase: Mthe_0726, Mthe_1403.
2. S-Adenosyl-L-methionine => S-Adenosyl-L-homocysteine. Reaction R04858. No gene is listed for this step.
3. S-Adenosyl-L-homocysteine => L-Homocysteine. S-Adenosyl-L-homocysteine + H2O <=> Adenosine + L-Homocysteine (R00192, EC 3.13.2.1). Catalysed by adenosylhomocysteinase: Mthe_1004.
4. L-Serine + L-Homocysteine => L-Cystathionine. Reaction R01290. No gene is listed for this step.

Further reactions
S-Methyl-5-thio-D-ribose 1-phosphate <=> S-Methyl-5-thio-D-ribulose 1-phosphate (R04420, EC 5.3.1.23). Catalysed by methylthioribose-1-phosphate isomerase: Mthe_0365.
5'-Methylthioadenosine => 5'-S-Methyl-5'-thioinosine. 5'-Methylthioadenosine + H2O <=> 5'-S-Methyl-5'-thioinosine + Ammonia (R09660, EC 3.5.4.31). Catalysed by 5-methylthioadenosine/S-adenosylhomocysteine deaminase: Mthe_0991.
5'-S-Methyl-5'-thioinosine => S-Methyl-5-thio-D-ribose 1-phosphate. 5'-S-Methyl-5'-thioinosine + Orthophosphate <=> Hypoxanthine + S-Methyl-5-thio-D-ribose 1-phosphate (R09668, EC 2.4.2.44). Catalysed by 5'-methylthioinosine phosphorylase: Mthe_1225.
L-Aspartate 4-semialdehyde => L-Homocysteine. Hydrogen sulfide + L-Aspartate 4-semialdehyde + 2 Reduced ferredoxin + 2 H+ <=> L-Homocysteine + H2O + 2 Oxidized ferredoxin (R12505, EC 2.8.1.16). Catalysed by L-aspartate semialdehyde sulfurtransferase: Mthe_0019; L-aspartate semialdehyde sulfurtransferase ferredoxin: Mthe_0020.
S-Inosyl-L-homocysteine => S-Adenosyl-L-homocysteine. S-Adenosyl-L-homocysteine + H2O <=> S-Inosyl-L-homocysteine + Ammonia (R00193, EC 3.5.4.28). Catalysed by 5-methylthioadenosine/S-adenosylhomocysteine deaminase: Mthe_0991.
2-Oxobutanoate <=> (S)-2-Aminobutanoate. (S)-2-Aminobutanoate + 2-Oxoglutarate <=> 2-Oxobutanoate + L-Glutamate (R10991, EC 2.6.1.42). Catalysed by branched-chain amino acid aminotransferase: Mthe_1306.
3-Sulfino-L-alanine => 3-Sulfinylpyruvate. 3-Sulfino-L-alanine + 2-Oxoglutarate <=> 3-Sulfinylpyruvate + L-Glutamate (R02619, EC 2.6.1.1). Catalysed by aspartate aminotransferase: Mthe_0542, Mthe_1308.
Mercaptopyruvate => Pyruvate. Mercaptopyruvate + Thioredoxin <=> Hydrogen sulfide + Pyruvate + Thioredoxin disulfide (R03105, EC 2.8.1.2). Catalysed by thiosulfate/3-mercaptopyruvate sulfurtransferase: Mthe_0453, Mthe_0689, Mthe_0692, Mthe_1071, Mthe_1274, Mthe_1290.
L-Cysteine <=> Mercaptopyruvate. L-Cysteine + 2-Oxoglutarate <=> Mercaptopyruvate + Glutamate (R00896, EC 2.6.1.1). Catalysed by aspartate aminotransferase: Mthe_0542, Mthe_1308.
L-Cysteate <=> 3-Sulfopyruvate. L-Cysteate + 2-Oxoglutarate <=> 3-Sulfopyruvate + L-Glutamate (R02433, EC 2.6.1.1). Catalysed by aspartate aminotransferase: Mthe_0542, Mthe_1308.
3-Phosphonooxypyruvate <=> 3-Phospho-D-glycerate. 3-Phospho-D-glycerate + NAD+ <=> 3-Phosphonooxypyruvate + NADH + H+ (R01513, EC 1.1.1.95). Catalysed by D-3-phosphoglycerate dehydrogenase / 2-oxoglutarate reductase: Mthe_1224.

This pathway is Cysteine and methionine metabolism - Methanothrix thermoacetophila.
KEGG pathway mtp00270
Class: Metabolism > Amino acid metabolism

Cysteine and methionine are sulfur-containing amino acids. Cysteine is synthesized from serine through different pathways in different organism groups. In bacteria and plants, cysteine is converted from serine (via acetylserine) by transfer of hydrogen sulfide. In animals, methionine-derived homocysteine is used as sulfur source and its condensation product with serine (cystathionine) is converted to cysteine. Cysteine is metabolized to pyruvate in multiple routes. Methionine is an essential amino acid, which animals cannot synthesize. In bacteria and plants, methionine is synthesized from aspartate. S-Adenosylmethionine (SAM), synthesized from methionine and ATP, is a methyl group donor in many important transfer reactions including DNA methylation for regulation of gene expression. SAM may also be used to regenerate methionine in the methionine salvage pathway.
